CSF2
Organism: Equus caballus

Receptors in cell-cell communication lists:
- CSF2RB: listed by ConnectomeDB2025; inferred from the human pair; PMID 10572088, 7957082, 8278375
- LOC102148014: listed by ConnectomeDB2025; inferred from the human pair; PMID 10572088, 1702217, 2828352, 8910448, 9211889
- SDC2: listed by ConnectomeDB2025; inferred from the human pair; PMID 10734053